Transport, Outer Membrane Porin in Prochlorococcus marinus subsp marinus str CCMP1375 CCMP1375 SS120
Subsystem of EMBL GEMs Prochlorococcus marinus subsp marinus str CCMP1375 CCMP1375 SS120, a genome-scale metabolic model of Prochlorococcus marinus subsp marinus str CCMP1375 CCMP1375 SS120. It holds 16 reactions.
The model file names no subsystems; reactions are grouped by the subsystem or pathway that their identifiers have in BiGG, VMH, KEGG or MetaCyc, so a group may be only a fragment of its pathway.

- L-Aspartate [extracellular space] ⇌ L-Aspartate [periplasm]. L-aspartate transport via diffusion (extracellular to periplasm), no gene assigned.
- Calcium [extracellular space] ⇌ Calcium [periplasm]. Calcium (Ca+2) transport via diffusion (extracellular to periplasm) (EC 3.6.3.8), no gene assigned.
- Chloride [extracellular space] ⇌ Chloride [periplasm]. Chloride (Cl-1) transport via diffusion (extracellular to periplasm), no gene assigned.
- Cu2+ [extracellular space] ⇌ Cu2+ [periplasm]. Copper (Cu+2) transport via diffusion (extracellular to periplasm), no gene assigned.
- D-Alanine [extracellular space] ⇌ D-Alanine [periplasm]. D-Alanine transport via diffusion (extracellular to periplasm), no gene assigned.
- Fe2+ [extracellular space] ⇌ Fe2+ [periplasm]. Iron (II) transport via diffusion (extracellular to periplasm), no gene assigned.
- Fe3+ [extracellular space] ⇌ Fe3+ [periplasm]. Iron (III) transport via diffusion (extracellular to periplasm), no gene assigned.
- D-Glucose 1-phosphate [extracellular space] ⇌ D-Glucose 1-phosphate [periplasm]. D-glucose 1-phosphate transport via diffusion, no gene assigned.
- Alpha-D-Galactose 1-phosphate [extracellular space] ⇌ Alpha-D-Galactose 1-phosphate [periplasm]. D-galactose 1-phosphate transport via diffusion (extracellular to periplasm), no gene assigned.
- D-Galactose [extracellular space] ⇌ D-Galactose [periplasm]. D-galactose transport via diffusion (extracellular to periplasm), no gene assigned.
- H2O [extracellular space] ⇌ H2O [periplasm]. H2O transport via diffusion (extracellular to periplasm), spontaneous (no gene).
- Hydrogen sulfide [extracellular space] ⇌ Hydrogen sulfide [periplasm]. H2s transport via diffusion (extracellular to periplasm), no gene assigned.
- Potassium [extracellular space] ⇌ Potassium [periplasm]. Potassium transport via diffusion (extracellular to periplasm), no gene assigned.
- Magnesium [extracellular space] ⇌ Magnesium [periplasm]. Magnesium (Mg+2) transport via diffusion (extracellular to periplasm), no gene assigned.
- Mn2+ [extracellular space] ⇌ Mn2+ [periplasm]. Manganese (Mn+2) transport via diffusion (extracellular to periplasm), no gene assigned.
- Ammonium [extracellular space] ⇌ Ammonium [periplasm]. Ammonia transport via diffusion (extracellular to periplasm), spontaneous (no gene).